# Protein homeostasis > proteolysis > serine-type peptidase activities > S8-class protease (subtilisin) families > protease (SBT6.2)

Organism: Helianthus annuus
Source: MapMan bin assignment (PLAZA 5.0)

Genes assigned to this bin (1):
- HanXRQChr10g0304171

Identifier: 19.4.2.1.7
Parent bin: Protein homeostasis > proteolysis > serine-type peptidase activities > S8-class protease (subtilisin) families
